EMBL GEMs Spiribacter curvatus UAH SP71: Lipopolysaccharide Biosynthesis / Recycling
Organism: Spiribacter curvatus UAH SP71
35 reactions and 23 genes.
The model file names no subsystems; reactions are grouped by the subsystem or pathway that their identifiers have in BiGG, VMH, KEGG or MetaCyc, so a group may be only a fragment of its pathway.

reaction | equation | compartment | EC | gene rule | PMID
3-deoxy -D-manno-octulosonic -acid 8-phosphate synthase | D-Arabinose 5-phosphate + H2O + Phosphoenolpyruvate -> 3-Deoxy-D-manno-octulosonate 8-phosphate + Phosphate | cytosol | 2.5.1.55 | WP_041382247.1 | -
3-deoxy-manno-octulosonate-8-phosphatase | H2O + 3-Deoxy-D-manno-octulosonate 8-phosphate -> 3-Deoxy-D-manno-2-octulosonate + Phosphate | cytosol | 3.1.3.45 | - | -
3-deoxy-manno-octulosonate cytidylyltransferase | CTP + 3-Deoxy-D-manno-2-octulosonate -> CMP-3-deoxy-D-manno-octulosonate + Diphosphate | cytosol | 2.7.7.38 | WP_023366539.1 | -
3-deoxy-D-manno-octulosonic acid transferase | CMP-3-deoxy-D-manno-octulosonate + 2,3,2'3'-Tetrakis(beta-hydroxymyristoyl)-D-glucosaminyl-1,6-beta-D-glucosamine 1,4'-bisphosphate -> CMP + H+ + KDO-lipid IV(A) | cytosol | 2.4.99.12 | WP_041381532.1 | -
3-deoxy-D-manno-octulosonic acid transferase | CMP-3-deoxy-D-manno-octulosonate + KDO-lipid IV(A) -> CMP + H+ + KDO(2)-lipid IV(A) | cytosol | 2.4.99.13 | WP_041381532.1 | -
Endotoxin Synthesis (lauroyl transferase) | Dodecanoyl-ACP (n-C12:0ACP) + KDO(2)-lipid IV(A) -> Acyl carrier protein + KDO(2)-lipid IV(A) with laurate | cytosol | 2.3.1.241 | WP_077176376.1 | -
UDP-N-acetylglucosamine acyltransferase | (R)-3-Hydroxytetradecanoyl-[acyl-carrier protein] + UDP-N-acetyl-D-glucosamine <-> Acyl carrier protein + UDP-3-O-(3-hydroxytetradecanoyl)-N-acetylglucosamine | cytosol | 2.3.1.129 | WP_023366655.1 or (WP_023366518.1 and WP_023366655.1) | -
UDP-3-O-acetylglucosamine deacetylase | H2O + UDP-3-O-(3-hydroxytetradecanoyl)-N-acetylglucosamine -> Acetate + UDP-3-O-(3-hydroxytetradecanoyl)-D-glucosamine | cytosol | 3.5.1.108 | WP_023367688.1 | -
UDP-3-O-(3-hydroxymyristoyl)glucosamine acyltransferase | (R)-3-Hydroxytetradecanoyl-[acyl-carrier protein] + UDP-3-O-(3-hydroxytetradecanoyl)-D-glucosamine -> Acyl carrier protein + H+ + UDP-2,3-bis(3-hydroxytetradecanoyl)glucosamine | cytosol | 2.3.1.191 | WP_023366659.1 | -
Lipid A disaccaride synthase | 2,3-Bis(3-hydroxytetradecanoyl)-beta-D-glucosaminyl 1-phosphate + UDP-2,3-bis(3-hydroxytetradecanoyl)glucosamine -> H+ + Lipid A Disaccharide + UDP | cytosol | 2.4.1.182 | WP_023366653.1 | -
Tetraacyldisaccharide 4'kinase | ATP + Lipid A Disaccharide -> ADP + H+ + 2,3,2'3'-Tetrakis(beta-hydroxymyristoyl)-D-glucosaminyl-1,6-beta-D-glucosamine 1,4'-bisphosphate | cytosol | 2.7.1.130 | WP_023366540.1 | -
UDP-sugar hydrolase | H2O + UDP-2,3-bis(3-hydroxytetradecanoyl)glucosamine -> 2 H+ + 2,3-Bis(3-hydroxytetradecanoyl)-beta-D-glucosaminyl 1-phosphate + UMP | cytosol | 3.6.1.54 | WP_041382104.1 or WP_051373304.1 | -
Endotoxin Synthesis (myristoyl transferase) | KDO(2)-lipid IV(A) with laurate + Myristoyl-ACP (n-C14:0ACP) -> Acyl carrier protein + KDO(2)-lipid (A) | cytosol | 2.3.1.243 | - | -
Heptosyltransferase I (LPS core synthesis) | ADP-L-glycero-D-manno-heptose + KDO(2)-lipid (A) -> ADP + H+ + Heptosyl-kdo2-lipidA | cytosol | 2.4 | - | -
Heptosyltransferase II (LPS core synthesis) | ADP-L-glycero-D-manno-heptose + Heptosyl-kdo2-lipidA -> ADP + H+ + Heptosyl-heptosyl-kdo2-lipidA | cytosol | 2 | WP_023364977.1 or WP_023364986.1 | -
Glucosyltransferase (LPS core synthesis) (glucosyl-(1->4Hep1)-heptosyl-(1->3)-heptosyl-(1->5)-kdo2-lipidA) | Heptosyl-heptosyl-kdo2-lipidA + UDPglucose -> H+ + UDP + Glucosyl-heptosyl-heptosyl-kdo2-lipidA | cytosol | - | WP_023364973.1 | -
Heptosyltransferase (LPS core synthesis) (heptosyl-(1->3Hep2)-glucosyl-(1->4Hep1)-heptosyl-(1->3)-heptosyl-(1->5)-kdo2-lipidA) | ADP-L-glycero-D-manno-heptose + Glucosyl-heptosyl-heptosyl-kdo2-lipidA -> ADP + H+ + Heptosyl-glucosyl-heptosyl-heptosyl-kdo2-lipidA | cytosol | - | - | -
Geobacter metallireucens modelified lipid A transport via ABC system (periplasm) | ATP [cytosol] + H2O [cytosol] + Heptosyl-glucosyl-heptosyl-heptosyl-kdo2-lipidA [cytosol] -> ADP [cytosol] + H+ [cytosol] + Phosphate [cytosol] + Heptosyl-glucosyl-heptosyl-heptosyl-kdo2-lipidA [periplasm] | several | - | WP_041381744.1 | -
4-amino-4-deoxy-L-arabinotransferase (LPS lipid A modification, periplasmic face of membrane)) | Undecaprenyl phosphate-4-amino-4-deoxy-L-arabinose + Heptosyl-glucosyl-heptosyl-heptosyl-kdo2-lipidA -> Undecaprenyl phosphate + 4-Amino-4-deoxy-L-arabinose modified core oligosaccharide lipid A (G. metallireducens, variant 1) | periplasm | - | - | -
G. metallireducens core lipid A transport via ABC system (periplasm to extracellular) | ATP [cytosol] + H2O [cytosol] + 4-Amino-4-deoxy-L-arabinose modified core oligosaccharide lipid A (G. metallireducens, variant 1) [periplasm] -> ADP [cytosol] + H+ [cytosol] + Phosphate [cytosol] + 4-Amino-4-deoxy-L-arabinose modified core oligosaccharide lipid A (G. metallireducens, variant 1) [extracellular space] | several | - | - | -
Undecaprenyl phosphate transport (cytoplasm to periplasm) | Undecaprenyl phosphate [periplasm] -> Undecaprenyl phosphate [cytosol] | several | - | - | -
Lipid A transport via ABC system (periplasm) | ATP [cytosol] + H2O [cytosol] + KDO(2)-lipid (A) [cytosol] -> ADP [cytosol] + H+ [cytosol] + Phosphate [cytosol] + KDO(2)-lipid (A) [periplasm] | several | - | WP_041381682.1 or WP_041381744.1 | -
Lipid A transport via vector (periplasm to extracellular) | KDO(2)-lipid (A) [periplasm] -> KDO(2)-lipid (A) [extracellular space] | several | - | - | -
Endotoxin Synthesis (palmitoleoyl ACP) | Cis-hexadec-9-enoyl-[acyl-carrier protein] (n-C16:1) + KDO(2)-lipid IV(A) -> Acyl carrier protein + KDO(2)-lipid IV(A) with palmitoleoyl | cytosol | - | WP_041381927.1 or WP_077176376.1 | -
Endotoxin Synthesis (myristoyl transferase) | KDO(2)-lipid IV(A) with palmitoleoyl + Myristoyl-ACP (n-C14:0ACP) -> Acyl carrier protein + Cold adapted KDO(2)-lipid (A) | cytosol | - | - | -
Lipid (cold) A transport via ABC system (periplasm) | ATP [cytosol] + H2O [cytosol] + Cold adapted KDO(2)-lipid (A) [cytosol] -> ADP [cytosol] + H+ [cytosol] + Phosphate [cytosol] + Cold adapted KDO(2)-lipid (A) [periplasm] | several | - | WP_041381682.1 | -
Cold lipid A transport via vector (periplasm to extracellular) | Cold adapted KDO(2)-lipid (A) [periplasm] -> Cold adapted KDO(2)-lipid (A) [extracellular space] | several | - | - | -
Sedoheptulose 7-phosphate isomerase | Sedoheptulose 7-phosphate -> D-Glycero-D-manno-heptose 7-phosphate | cytosol | 5.3.1.28 | WP_023367726.1 | -
D-glycero-D-manno-heptose 7-phosphate kinase | ATP + D-Glycero-D-manno-heptose 7-phosphate -> ADP + D-Glycero-D-manno-heptose 1,7-bisphosphate + H+ | cytosol | - | WP_023364982.1 | -
D-glycero-D-manno-heptose 1,7-bisphosphate phosphatase | D-Glycero-D-manno-heptose 1,7-bisphosphate + H2O -> D-Glycero-D-manno-heptose 1-phosphate + Phosphate | cytosol | - | - | -
D-glycero-D-manno-hepose 1-phosphate adenyltransferase | ATP + D-Glycero-D-manno-heptose 1-phosphate + H+ -> ADP-D-glycero-D-manno-heptose + Diphosphate | cytosol | 2.7.7.70 | WP_023364982.1 | -
ADP-D-glycero-D-manno-heptose epimerase | ADP-D-glycero-D-manno-heptose -> ADP-L-glycero-D-manno-heptose | cytosol | 5.1.3.20 | WP_023364967.1 | -
UDP-glucuronate C-4'' decarboxylase | NAD+ + UDP-D-glucuronate -> CO2 + NADH + UDP-4-keto-pyranose | cytosol | 1.1.1.305 | - | -
UDP-4''-ketopentose:UDP-4-amino-4-deoxy-L-arabinose aminotransferase | L-Glutamate + UDP-4-keto-pyranose <-> 2-Oxoglutarate + Uridine 5''-diphospho-{beta}-4-deoxy-4-amino-L-arabinose | cytosol | 2.6.1.87 | WP_023368271.1 or WP_077176326.1 | -
Transport (cytoplasm to periplasm) | Undecaprenyl phosphate-4-amino-4-deoxy-L-arabinose [cytosol] -> Undecaprenyl phosphate-4-amino-4-deoxy-L-arabinose [periplasm] | several | - | - | -